C21-steroid hormone metabolism in Dissostichus mawsoni

Class: Lipid metabolism. Proteins placed by automatic annotation (unreviewed entries).

Member: cholesterol monooxygenase (side-chain-cleaving) (EC 1.14.15.6). Genes: F7725_022911 (A0A7J5YZL0)
  6 reduced [adrenodoxin] + cholesterol + 3 O2 + 6 H(+) = 4-methylpentanal + pregnenolone + 6 oxidized [adrenodoxin] + 4 H2O [RHEA:35739]
